29 > 4 > 3 > 1 > 2 > 1
Solanum tuberosum, MapMan bin assignment (Mercator4 v7, UniTato)

Identifier: 29.4.3.1.2.1
Parent bin: Plant organogenesis > vascular system formation > phloem differentiation > coordination > transcriptional regulatory module

Genes assigned to this bin (5):
Soltu.DM.01G000200, Soltu.DM.01G000210, Soltu.DM.04G003730, Soltu.DM.04G004020, Soltu.DM.05G013410
